Glycerophospholipid metabolism in endosymbiont of Riftia pachyptila (vent Ph05)

Class: Membrane lipid metabolism. Proteins placed by automatic annotation (unreviewed entries).

Member: glycerol-3-phosphate dehydrogenase [NAD(P)(+)] (EC 1.1.1.94); glycerol-3-phosphate dehydrogenase (NAD(+)) (EC 1.1.1.8). Genes: gpsA (Rifp1Sym_cl00130, G2DF58)
  sn-glycerol 3-phosphate + NAD(+) = dihydroxyacetone phosphate + NADH + H(+) [RHEA:11092]
  sn-glycerol 3-phosphate + NADP(+) = dihydroxyacetone phosphate + NADPH + H(+) [RHEA:11096]
